RNA processing > RNA modification > mRNA polyadenylation > Cleavage and Polyadenylation Specificity Factor (CPSF) complex > component CPSF100/Ydh1
Cucumis sativus, MapMan bin assignment (MapMan store resource 536)

Identifier: 16.2.2.2.2
Parent bin: RNA processing > RNA modification > mRNA polyadenylation > Cleavage and Polyadenylation Specificity Factor (CPSF) complex

Genes assigned to this bin (1):
- csav3_3g017220
